A KEGG organism pathway
Organism: Theropithecus gelada (gelada) (Eukaryotes > Animals > Mammals > Primates)
Projected from a reference pathway through KEGG orthologs, so not all of it need apply to this organism.

Genes:
  POLE3 (112607809): DNA polymerase epsilon subunit 3 [K02326; EC 2.7.7.7]
  RUVBL1 (112618767): ruvB-like 1 isoform X1 [K04499; EC 5.6.2.4]
  UCHL5 (112622173): ubiquitin carboxyl-terminal hydrolase isozyme L5 isoform X1 [K05610; EC 3.4.19.12]
  ACTG1 (112609651): actin, cytoplasmic 2 isoform X1 [K05692]
  112611351: actin, cytoplasmic 1 isoform X1 [K05692]
  112617717: actin, cytoplasmic 2-like [K05692]
  112629346: actin, cytoskeletal 4-like [K05692]
  112630227: LOW QUALITY PROTEIN: actin, alpha skeletal muscle-like [K05692]
  ACTB (112634325): actin, cytoplasmic 1 isoform X1 [K05692]
  HDAC1 (112612633): histone deacetylase 1 [K06067; EC 3.5.1.98]
  HDAC2 (112622370): histone deacetylase 2 isoform X1 [K06067; EC 3.5.1.98]
  TRRAP (112620644): transformation/transcription domain-associated protein [K08874]
  YY1 (112629478): transcriptional repressor protein YY1 isoform X1 [K09201]
  RBBP4 (112621772): histone-binding protein RBBP4 [K10752]
  112623377: histone-binding protein RBBP4 [K10752]
  112611439: histone H2A type 2-A [K11251]
  112623113: histone H2A type 1-J [K11251]
  MACROH2A1 (112625777): core histone macro-H2A.1 isoform X1 [K11251]
  MACROH2A2 (112630959): core histone macro-H2A.2 [K11251]
  KAT5 (112606029): histone acetyltransferase KAT5 isoform X1 [K11304; EC 2.3.1.48]
  ING3 (112621411): inhibitor of growth protein 3 [K11319]
  EP400 (112634305): E1A-binding protein p400 [K11320; EC 5.6.2.-]
  BRD8 (112625737): bromodomain-containing protein 8 [K11321]
  EPC1 (112631772): enhancer of polycomb-like protein [K11322]
  EPC2 (112636665): enhancer of polycomb-like protein [K11322]
  DMAP1 (112620058): DNA methyltransferase 1-associated protein 1 [K11324]
  RUVBL2 (112613605): ruvB-like 2 isoform X1 [K11338; EC 5.6.2.3]
  MORF4L1 (112627471): mortality factor 4-like protein 1 isoform X1 [K11339]
  ACTL6A (112617120): actin-like protein 6A [K11340]
  YEATS4 (112634030): YEATS domain-containing protein 4 [K11341]
  MORF4L2 (112616105): mortality factor 4-like protein 2 [K11342]
  112617286: mortality factor 4-like protein 2 [K11342]
  MRGBP (112632614): MRG-binding protein [K11343]
  MEAF6 (112622080): chromatin modification-related protein EAF6 [K11344]
  MBD2 (112611551): methyl-CpG-binding domain protein 2 [K11590]
  MBD3 (112612361): methyl-CpG-binding domain protein 3 [K11591]
  CHD3 (112608897): chromodomain-helicase-DNA-binding protein 3 [K11642; EC 5.6.2.-]
  CHD4 (112635154): chromodomain-helicase-DNA-binding protein 4 [K11643; EC 5.6.2.-]
  SMARCA2 (112607836): SWI/SNF-related matrix-associated actin-dependent regulator of chromatin subfamily A member 2/4 [K11647; EC 5.6.2.-]
  SMARCA4 (112611825): SWI/SNF-related matrix-associated actin-dependent regulator of chromatin subfamily A member 2/4 [K11647; EC 5.6.2.-]
  SMARCB1 (112633777): SWI/SNF-related matrix-associated actin-dependent regulator of chromatin subfamily B member 1 [K11648]
  SMARCC1 (112618222): SWI/SNF-related matrix-associated actin-dependent regulator of chromatin subfamily C [K11649]
  SMARCC2 (112634588): SWI/SNF-related matrix-associated actin-dependent regulator of chromatin subfamily C [K11649]
  SMARCD2 (112608889): SWI/SNF-related matrix-associated actin-dependent regulator of chromatin subfamily D [K11650]
  SMARCD3 (112620114): SWI/SNF-related matrix-associated actin-dependent regulator of chromatin subfamily D [K11650]
  SMARCD1 (112634794): SWI/SNF-related matrix-associated actin-dependent regulator of chromatin subfamily D [K11650]
  SMARCE1 (112609041): SWI/SNF-related matrix-associated actin-dependent regulator of chromatin subfamily E member 1 [K11651]
  ACTL6B (112620745): actin-like protein 6B [K11652]
  ARID1A (112621453): LOW QUALITY PROTEIN: AT-rich interactive domain-containing protein 1A [K11653]
  ARID1B (112622389): AT-rich interactive domain-containing protein 1B isoform X1 [K11653]
  SMARCA5 (112624481): SWI/SNF-related matrix-associated actin-dependent regulator of chromatin subfamily A member 5 [K11654; EC 5.6.2.-]
  BAZ1A (112629039): bromodomain adjacent to zinc finger domain protein 1A [K11655]
  CHRAC1 (112630011): chromatin accessibility complex protein 1 [K11656]
  RSF1 (112606337): remodeling and spacing factor 1 [K11657]
  BAZ1B (112620235): bromodomain adjacent to zinc finger domain protein 1B [K11658]
  RBBP7 (112614975): histone-binding protein RBBP7 [K11659]
  MTA3 (112604810): metastasis-associated protein MTA3 isoform X1 [K11660]
  MTA2 (112605679): metastasis-associated protein MTA2 isoform X1 [K11660]
  MTA1 (112628812): metastasis-associated protein MTA1 isoform X1 [K11660]
  SRCAP (112614117): helicase SRCAP/SWR1 [K11661; EC 5.6.2.-]
  ACTR6 (112635102): actin-related protein 6 [K11662]
  ZNHIT1 (112620039): zinc finger HIT domain-containing protein 1 [K11663]
  VPS72 (112605224): vacuolar protein sorting-associated protein 72 [K11664]
  INO80 (112627858): chromatin-remodeling ATPase INO80 [K11665; EC 5.6.2.-]
  INO80B (112604898): INO80 complex subunit B [K11666]
  INO80C (112611436): INO80 complex subunit C [K11667]
  INO80D (112636516): INO80 complex subunit D [K11668]
  INO80E (112613916): INO80 complex subunit E [K11669]
  TFPT (112613083): TCF3 fusion partner [K11670]
  NFRKB (112607137): nuclear factor related to kappa-B-binding protein [K11671]
  ACTR5 (112633054): actin-related protein 5 [K11672]
  ACTR8 (112618727): actin-related protein 8 [K11673]
  MCRS1 (112634618): microspherule protein 1 [K11674]
  BRD7 (112613999): bromodomain-containing protein 7 [K11723]
  SMARCA1 (112616051): SWI/SNF-related matrix-associated actin-dependent regulator of chromatin subfamily A member 1 [K11727; EC 5.6.2.-]
  BPTF (112609121): nucleosome-remodeling factor subunit BPTF [K11728]
  PBRM1 (112618640): protein polybromo-1 [K11757]
  ARID2 (112635180): AT-rich interactive domain-containing protein 2 [K11765]
  DPF2 (112606215): zinc finger protein ubi-d4 isoform X1 [K13196]
  BAZ2A (112634150): bromodomain adjacent to zinc finger domain protein 2A [K15224]
  SS18 (112611359): protein SSXT [K15623]
  SS18L1 (112633062): protein SSXT [K15623]
  BRD9 (112626157): bromodomain-containing protein 9 [K22184]
  PHF10 (112622491): BRG1-associated factor 45A [K22197]
  DPF1 (112612610): zinc finger protein neuro-d4/cer-d4 [K22198]
  DPF3 (112629323): zinc finger protein neuro-d4/cer-d4 [K22198]
  GATAD2B (112605134): transcriptional repressor p66-beta [K23194]
  GATAD2A (112612532): transcriptional repressor p66-alpha isoform X1 [K23194]
  PHF6 (112616200): PHD finger protein 6 isoform X1 [K23310]
  BACC1 (112609058): chromatin complexes subunit BAP18 [K23406]
  BCL7C (112614150): B-cell CLL/lymphoma 7 protein [K25605]
  BCL7B (112620237): B-cell CLL/lymphoma 7 protein [K25605]
  BCL7A (112635397): B-cell CLL/lymphoma 7 protein [K25605]
  BICRA (112612984): BRD4-interacting chromatin-remodeling complex-associated protein [K25612]
  CECR2 (112633026): cat eye syndrome critical region protein 2 [K25830]
  BAZ2B (112636642): bromodomain adjacent to zinc finger domain protein 2B [K26167]
  CDK2AP1 (112634051): cyclin-dependent kinase 2-associated protein 1 [K26454]

The pathway described above: ATP-dependent chromatin remodeling - Theropithecus gelada (gelada)
KEGG pathway tge03082
Class: Genetic Information Processing > Chromosome
